Organism: Veillonella criceti. Proteins placed by automatic annotation (unreviewed entries).

Sub-pathway: S-adenosylmethioninamine from S-adenosyl-L-methionine
Step 1 of 1: adenosylmethionine decarboxylase (EC 4.1.1.50). Genes: speD (NCTC12020_01649, A0A380NPB3)
  S-adenosyl-L-methionine + H(+) = S-adenosyl 3-(methylsulfanyl)propylamine + CO2 [RHEA:15981]

Pathway: S-adenosylmethioninamine biosynthesis (amine and polyamine biosynthesis) in Veillonella criceti.
